# Coenzyme metabolism > iron-sulfur cluster assembly machinery > mitochondrial ISC system > assembly phase > cysteine desulfurase (NFS1)

Organism: Setaria viridis
Source: MapMan bin assignment (PLAZA 5.0)

Genes assigned to this bin (2):
- LOC117845136 (cysteine desulfurase, mitochondrial)
- LOC117852631 (cysteine desulfurase, mitochondrial)

Identifier: 7.11.2.1.1
Parent bin: Coenzyme metabolism > iron-sulfur cluster assembly machinery > mitochondrial ISC system > assembly phase
